Organism: Paralteromonas sediminis. Proteins placed by automatic annotation (unreviewed entries).

Member: enoyl-[acyl-carrier-protein] reductase (NADH) (EC 1.3.1.9); trans-2-enoyl-CoA reductase (NAD(+)) (EC 1.3.1.44). Genes: fabV (DRW07_09325, A0A3N5Y1C9)
  a 2,3-saturated acyl-[ACP] + NAD(+) = a (2E)-enoyl-[ACP] + NADH + H(+) [RHEA:10240]
  a 2,3-saturated acyl-CoA + NAD(+) = a (2E)-enoyl-CoA + NADH + H(+) [RHEA:18177]
Member: beta-ketoacyl-[acyl-carrier-protein] synthase III (EC 2.3.1.180). Genes: fabH (DRW07_07145, A0A3N5YNN3)
  malonyl-[ACP] + acetyl-CoA + H(+) = 3-oxobutanoyl-[ACP] + CO2 + CoA [RHEA:12080]
Member: 3-hydroxyacyl-[acyl-carrier-protein] dehydratase (EC 4.2.1.59); trans-2-decenoyl-[acyl-carrier-protein] isomerase (EC 5.3.3.14). Genes: fabA (DRW07_07405, A0A3N5Y0U5)
  a (3R)-hydroxyacyl-[ACP] = a (2E)-enoyl-[ACP] + H2O [RHEA:13097]
  (3R)-hydroxydecanoyl-[ACP] = (2E)-decenoyl-[ACP] + H2O [RHEA:41860]
  (2E)-decenoyl-[ACP] = (3Z)-decenoyl-[ACP] [RHEA:23568]
Member: 3-oxoacyl-[acyl-carrier-protein] reductase (EC 1.1.1.100). Genes: fabG (DRW07_07155, A0A3N5Y153)
  a (3R)-hydroxyacyl-[ACP] + NADP(+) = a 3-oxoacyl-[ACP] + NADPH + H(+) [RHEA:17397]
Member: beta-ketoacyl-[acyl-carrier-protein] synthase I (EC 2.3.1.41). Genes: DRW07_17510 (A0A3N5XWB4)
  a fatty acyl-[ACP] + malonyl-[ACP] + H(+) = a 3-oxoacyl-[ACP] + holo-[ACP] + CO2 [RHEA:22836]
  (3Z)-decenoyl-[ACP] + malonyl-[ACP] + H(+) = 3-oxo-(5Z)-dodecenoyl-[ACP] + holo-[ACP] + CO2 [RHEA:54940]
Member: beta-ketoacyl-[acyl-carrier-protein] synthase I (EC 2.3.1.41); beta-ketoacyl-[acyl-carrier-protein] synthase II (EC 2.3.1.179). Genes: fabF (DRW07_07165, A0A3N5Z8R7)
  a fatty acyl-[ACP] + malonyl-[ACP] + H(+) = a 3-oxoacyl-[ACP] + holo-[ACP] + CO2 [RHEA:22836]
  (9Z)-hexadecenoyl-[ACP] + malonyl-[ACP] + H(+) = 3-oxo-(11Z)-octadecenoyl-[ACP] + holo-[ACP] + CO2 [RHEA:55040]
Other members. Genes: acpP (DRW07_16015, A0A3N5XWW2), DRW07_16080 (A0A3N5XXZ3), DRW07_16045 (A0A3N5XY30), DRW07_10865 (A0A3N5XZ80), acpP (DRW07_07160, A0A3N5Y2N1)

Pathway: fatty acid biosynthesis (lipid metabolism) in Paralteromonas sediminis.
